Organism: Streptomyces tsukubensis NRRL18488. Proteins placed by automatic annotation (unreviewed entries).

Sub-pathway: alpha-ribazole from 5,6-dimethylbenzimidazole
Step 1 of 2: nicotinate-nucleotide--dimethylbenzimidazole phosphoribosyltransferase (EC 2.4.2.21). Genes: cobT (STSU_029285, A0A7G3UJW9), STSU_026345 (A0A7G3UL69)
  5,6-dimethylbenzimidazole + nicotinate beta-D-ribonucleotide = alpha-ribazole 5'-phosphate + nicotinate + H(+) [RHEA:11196]

Pathway: alpha-ribazole biosynthesis (nucleoside biosynthesis) in Streptomyces tsukubensis NRRL18488.
